L-serine biosynthesis in Atlantisia rogersi

Class: Amino-acid biosynthesis. Proteins placed by automatic annotation (unreviewed entries).

Sub-pathway: L-serine from 3-phospho-D-glycerate
Step 1 of 3: phosphoglycerate dehydrogenase (EC 1.1.1.95). Genes: Phgdh (ATLROG_R09875, A0A7L3WKP0)
  (2R)-3-phosphoglycerate + NAD(+) = 3-phosphooxypyruvate + NADH + H(+) [RHEA:12641]
Step 2 of 3: phosphoserine transaminase (EC 2.6.1.52). Genes: Psat1 (ATLROG_R06566, A0A7L3WSE7)
  O-phospho-L-serine + 2-oxoglutarate = 3-phosphooxypyruvate + L-glutamate [RHEA:14329]
Step 3 of 3: phosphoserine phosphatase (EC 3.1.3.3). Genes: Psph (ATLROG_R09535, A0A7L3X040)
  O-phospho-L-serine + H2O = L-serine + phosphate [RHEA:21208]
  O-phospho-D-serine + H2O = D-serine + phosphate [RHEA:24873]
